Purine catabolism in Enterococcus cecorum DSM 20682
Subsystem of AGORA2 Enterococcus cecorum DSM 20682, a genome-scale metabolic model of Enterococcus cecorum DSM 20682, version 2.01. It holds 11 reactions and 8 genes.

1. 5aizc decarboxylase (5AIZCDC), EC 4.1.1.21
   5-amino-1-(5-phospho-D-ribosyl)imidazole-4-carboxylate + H+ -> 5-amino-1-(5-phospho-D-ribosyl)imidazole + CO2  (cytosol)
   Genes: (g.29600.CDS.1650 and g.29600.CDS.1305) or g.29600.CDS.1650 or g.29600.CDS.1305

2. Adenosine Deaminase (ADA), EC 3.5.4.4
   Adenosine + H2O + H+ -> Inosine + Ammonium  (cytosol)
   Genes: g.29600.CDS.901

3. Purine-Nucleoside Phosphorylase (Inosine) (PUNP5), EC 2.4.2.1, 2.4.2.15
   Inosine + phosphate <-> Hypoxanthine + alpha-D-Ribose 1-phosphate  (cytosol)
   Genes: g.29600.CDS.769 or g.29600.CDS.997

4. Purine-Nucleoside Phosphorylase (Deoxyinosine) (PUNP6), EC 2.4.2.1, 2.4.2.4
   Deoxyinosine + phosphate <-> 2-Deoxy-D-ribose 1-phosphate + Hypoxanthine  (cytosol)
   Genes: g.29600.CDS.997 or g.29600.CDS.769

5. Purine-Nucleoside Phosphorylase (Deoxyadenosine) (PUNP2), EC 2.4.2.1
   2-deoxyadenosine + phosphate <-> 2-Deoxy-D-ribose 1-phosphate + Adenine  (cytosol)
   Genes: g.29600.CDS.997 or g.29600.CDS.769

6. Purine-Nucleoside Phosphorylase (Deoxyguanosine) (PUNP4), EC 2.4.2.1, 2.4.2.4
   Deoxyguanosine + phosphate <-> 2-Deoxy-D-ribose 1-phosphate + Guanine  (cytosol)
   Genes: g.29600.CDS.997 or g.29600.CDS.769

7. Guanine Deaminase (GUAD), EC 3.5.4.3
   Guanine + H2O + H+ -> Ammonium + Xanthine  (cytosol)
   Genes: g.29600.CDS.901

8. xanthine phosphoribosyltransferase (XPPT), EC 2.4.2.22, 2.4.2.8
   5-Phospho-alpha-D-ribose 1-diphosphate + Xanthine -> Diphosphate + Xanthosine 5-phosphate  (cytosol)
   Genes: 1121864.4.1956.peg

9. Purine-Nucleoside Phosphorylase (Guanosine) (PUNP3), EC 2.4.2.1, 2.4.2.15
   Guanosine + phosphate <-> Guanine + alpha-D-Ribose 1-phosphate  (cytosol)
   Genes: g.29600.CDS.769 or g.29600.CDS.997

10. adenosine hydrolase (ADNUC), EC 3.2.2.8
   Adenosine + H2O -> Adenine + D-ribose  (cytosol)
   Genes: g.29600.CDS.1146

11. 5-Nucleotidase (IMP) (NTD11), EC 3.1.3.5, 3.1.3.99
   H2O + IMP -> Inosine + phosphate  (cytosol)
   Genes: g.29600.CDS.270

Genes: g.29600.CDS.1650, g.29600.CDS.1305, g.29600.CDS.901, g.29600.CDS.1146, g.29600.CDS.270, g.29600.CDS.997, g.29600.CDS.769, 1121864.4.1956.peg